# Redox homeostasis > ascorbate-based redox regulation > ascorbate metabolism > L-galactose biosynthesis pathway > GDP-D-mannose-epimerase (GME)

Organism: Selaginella moellendorffii
Source: MapMan bin assignment (PLAZA 5.0)

Genes assigned to this bin (9):
- SMO001G0012
- SMO199G0116
- SMO203G0029
- SMO307G0043
- SMO327G0015
- SMO353G0319
- SMO353G0345
- SMO364G0309
- SMO364G0429

Identifier: 10.5.6.1.4
Parent bin: Redox homeostasis > ascorbate-based redox regulation > ascorbate metabolism > L-galactose biosynthesis pathway
